Organism: Corchorus capsularis
Source: CcapsularisCyc enzyme list, placed on PMN pathways by enzyme name (computationally predicted pathway/genome database)

Reaction steps:
1. aldehydo-D-ribose 5-phosphate + D-glyceraldehyde 3-phosphate + L-glutamine => H+ + pyridoxal 5'-phosphate + L-glutamate + phosphate + 3 H2O (EC 4.3.3.6)
   enzyme: pyridoxal 5'-phosphate synthase, encoded by CCACVL1_01964, CCACVL1_10445, CCACVL1_28056

Genes (3): CCACVL1_01964, CCACVL1_10445, CCACVL1_28056

The pathway described above is: pyridoxal 5'-phosphate biosynthesis II

Identifier: PWY-6466
Synonyms: vitamin B6 biosynthesis
Pathway class: Vitamin B6 Biosynthesis
Linked pathways: pyridoxal 5'-phosphate -> 4-amino-2-methyl-5-diphosphomethylpyrimidine biosynthesis II; D-glyceraldehyde 3-phosphate -> Glycolysis; D-ribose 5-phosphate -> pentose phosphate pathway (non-oxidative branch); L-glutamine -> L-glutamine biosynthesis I
Evidence in the reference record: experimental
References: PMID 20919991, 15771487, 16157873, 19523954, 14764090, 12271461, 12649274, 9791124

Summary (from the reference record of this pathway):
Pyridoxal-5'-phosphate (PLP, vitamin B6) is an essential cofactor in all living systems [PMID 7748903]. It plays an important role in amino acid and carbohydrate metabolism and has also been implicated in singlet oxygen resistance [PMID 11701851]. Some anaerobic bacteria, such as E. coli, synthsize pyridoxal 5'-phosphate from D-erythrose-4-phosphate and 1-deoxy-D-xylulose 5-phosphate in a multistep pathway, as described in pyridoxal 5'-phosphate biosynthesis I in MetaCyc. However, most bacteria, as well as archaebacteria, fungi, and plants synthesize PLP in a single complex reaction, as described in here. The reaction is catalyzed by the pyridoxal 5'-phosphate synthase complex, a dimeric complex that includes two different subunits [PMID 16030023]. The glutamine hydrolase subunit (encoded by pdxT) catalyzes the hydrolysis of L-glutamine, producing L-glutamate and ammonia [PMID 14585832]. The ammonia is not released from the enzyme - instead, it is channeled to the active site of the synthase subunit (pdxS) by a 100Å tunnel. The synthase subunit (Pdx1, pdxS) condenses the ammonium with D-ribose-5-phosphate and D-glyceraldehyde-3-phosphate in a complex series of reactions and produces pyridoxal 5'-phosphate [PMID 18271580]. The purified proteins have been used in vitro in a reconstituted system [PMID 15771487], and a detailed model for the enzyme's mechanism has been suggested [PMID 17189272, 18271580, 18260082, 18516049].
